MapMan bin: Protein biosynthesis > ribosome biogenesis > small ribosomal subunit (SSU) > SSU processome > pre-40S ribosomal subunit nuclear assembly > UtpB module > assembly factor (UTP12)
Species: Chenopodium quinoa
Database: MapMan bin assignment (PLAZA 5.0)
Identifier: 17.1.3.2.1.3.3
Parent bin: Protein biosynthesis > ribosome biogenesis > small ribosomal subunit (SSU) > SSU processome > pre-40S ribosomal subunit nuclear assembly > UtpB module

Genes assigned to this bin (2):
- AUR62026938
- LOC110682758 (WD repeat-containing protein 3-like)
